Cytoskeleton organisation > microtubular network > microtubule dynamics > microtubule growth pause state regulator (SPR2)
Oryza sativa Kitaake, MapMan bin assignment (PLAZA 5.0)

Identifier: 20.1.5.3
Parent bin: Cytoskeleton organisation > microtubular network > microtubule dynamics

Genes assigned to this bin (1):
- OsKitaake07g164100
